Organism: Butyricimonas faecalis H184, genome GCF_003991565.1 (Bacteroidota); 8 of 9 orthologous groups of one pathway present.

- FolE, GTP cyclohydrolase I (COG0302; EC 3.5.4.16): D8S85_RS18300 (WP_106481854.1, 208 aa)
- NIF3, GTP cyclohydrolase II (COG0327; EC 3.5.4.16): D8S85_RS10510 (WP_106480665.1, 261 aa)
- PhoA, Alkaline phosphatase (COG1785; EC 3.1.3.1): D8S85_RS12875 (WP_106481022.1, 472 aa)
- FolB, Dihydroneopterin aldolase (COG1539; EC 4.1.2.25): D8S85_RS17390 (WP_106481565.1, 117 aa)
- FolK, 7,8-dihydro-6-hydroxymethylpterin-pyrophosphokinase (COG0801; EC 2.7.6.3): D8S85_RS17800 (WP_106481654.1, 167 aa)
- FolP, Dihydropteroate synthase (COG0294; EC 2.5.1.15): D8S85_RS00965 (WP_127074710.1, 278 aa)
- FolC, Folylpolyglutamate synthase/Dihydrofolate synthase (COG0285; EC 6.3.2.12;EC 6.3.2.17): D8S85_RS02825 (WP_106624743.1, 424 aa)
- FolA, Dihydrofolate reductase (COG0262; EC 1.5.1.3): D8S85_RS08700 (WP_106480364.1, 162 aa)
Not found in this genome: FolE2 (COG1469)

Pathway or system: Folate biosynthesis.
